Receptor: NOTCH2
Organism: Bos taurus

Ligands in cell-cell communication lists:
1. APP (Amyloid-beta precursor protein (Fragment)): listed by ConnectomeDB2025; inferred from the human pair; PMID 16118793
2. CNTN1 (Contactin-1): listed by ConnectomeDB2025; inferred from the human pair; PMID 14567914
3. DLL1: listed by ConnectomeDB2025; inferred from the human pair; PMID 10958687, 30289388, 32820046
4. DLL4: listed by ConnectomeDB2025; inferred from the human pair; PMID 30289388, 32820046
5. EGFL7: listed by ConnectomeDB2025; inferred from the human pair; PMID 19503073
6. JAG1: listed by ConnectomeDB2025; inferred from the human pair; PMID 10551863, 10958687, 32820046
7. JAG2: listed by ConnectomeDB2025; inferred from the human pair; PMID 10958687, 32820046
8. MDK: listed by ConnectomeDB2025; inferred from the human pair; PMID 18469519
9. MFAP5 (Microfibrillar-associated protein 5): listed by ConnectomeDB2025; inferred from the human pair; PMID 32293074
10. MFNG: listed by ConnectomeDB2025; inferred from the human pair; PMID 11346656